Hydrogen sulfide biosynthesis in Psychrobacter sanguinis

Class: Sulfur metabolism. Proteins placed by automatic annotation (unreviewed entries).

Sub-pathway: sulfite from sulfate
Step 1 of 3: sulfate adenylyltransferase (EC 2.7.7.4). Genes: sat (GB996_06175, A0A844M192)
  sulfate + ATP + H(+) = adenosine 5'-phosphosulfate + diphosphate [RHEA:18133]
